Organism: Belliella buryatensis. Proteins placed by automatic annotation (unreviewed entries).

Sub-pathway: NH(3) and pyruvate from L-alanine
Step 1 of 1: alanine dehydrogenase (EC 1.4.1.1). Genes: SAMN06295967_1167 (A0A239GFJ3)
  L-alanine + NAD(+) + H2O = pyruvate + NH4(+) + NADH + H(+) [RHEA:18405]

Pathway: L-alanine degradation via dehydrogenase pathway (amino-acid degradation) in Belliella buryatensis.
